Tyrosine metabolism in Photobacterium phosphoreum
Subsystem of Photobacterium_phosphoreum_MAG_01_testmultiplegenomes (TheMEMOLab/SalmonMicrobialGenomeAtlas_SMGA), a genome-scale metabolic model of Photobacterium phosphoreum. It holds 4 reactions and 2 genes.

1. Arogenate dehydrogenase (NAD+)
   L-Arogenate + NAD+ <=> CO2 + NADH + L-tyrosine  (cytosol)
   Genes: Photobacterium_phosphoreum_MAG_01__testmultiplegenomes.RAST.CDS.1297

2. 2-iminoacetate synthase
   S-Adenosyl-L-methionine + NADPH + L-tyrosine <=> 5-Deoxyadenosine + H+ + Iminoglycine + L-methionine + NADP+ + p-Cresol  (cytosol)
   Genes: Photobacterium_phosphoreum_MAG_01__testmultiplegenomes.RAST.CDS.1007

3. prephenate dehydrogenase, EC 1.3.1.12
   NAD+ + Prephenate => 3-(4-hydroxyphenyl)pyruvate + CO2 + NADH  (cytosol)
   Genes: Photobacterium_phosphoreum_MAG_01__testmultiplegenomes.RAST.CDS.1297

4. PrephenateNADP+ oxidoreductase(decarboxylating), EC 1.3.1.13
   NADP+ + Prephenate => 3-(4-hydroxyphenyl)pyruvate + CO2 + NADPH  (cytosol)
   Genes: Photobacterium_phosphoreum_MAG_01__testmultiplegenomes.RAST.CDS.1297